Organism: Punica granatum
Source: MapMan bin assignment (PLAZA 5.0)

Genes assigned to this bin (1):
- PGR031G0024

MapMan bin: Vesicle trafficking > endocytic trafficking > ESCRT-mediated sorting > ESCRT-III complex > associated component FREE1
Identifier: 22.4.1.3.7
Parent bin: Vesicle trafficking > endocytic trafficking > ESCRT-mediated sorting > ESCRT-III complex
